Pentose phosphate pathway in unclassified Erysipelotrichaceae (metagenomic species pangenome msp_0231)
Subsystem of Gut microbiome atlas model msp_0231, a genome-scale metabolic model of unclassified Erysipelotrichaceae (metagenomic species pangenome msp_0231). It holds 14 reactions.
The model file names no subsystems; reactions are grouped by the subsystem or pathway that their identifiers have in BiGG, VMH, KEGG or MetaCyc, so a group may be only a fragment of its pathway.

1. ATP:D-ribose 5-phosphotransferase, EC 2.7.1.15
   ATP + D-Ribose → ADP + ribose-5-phosphate  (cytosol)

2. ATP:D-ribose-5-phosphate pyrophosphotransferase, EC 2.7.6.1
   ATP + ribose-5-phosphate → AMP + PRPP  (cytosol)

3. D-Ribose-5-phosphate ketol-isomerase, EC 5.3.1.6
   ribose-5-phosphate ⇌ D-Ribulose5-phosphate  (cytosol)

4. 6-Phospho-D-gluconate:NADP+ 2-oxidoreductase (decarboxylating), EC 1.1.1.44
   NADP + 6-Phospho-D-gluconate ⇌ NADPH + CO2 + D-Ribulose5-phosphate  (cytosol)

5. D-Ribose 1,5-phosphomutase, EC 5.4.2.2, 5.4.2.7
   Ribose 1-phosphate ⇌ ribose-5-phosphate  (cytosol)

6. ATP:2-dehydro-3-deoxy-D-gluconate 6-phosphotransferase, EC 2.7.1.45
   ATP + 2-keto-3-deoxygluconate → ADP + 2-Keto-3-deoxy-6-phosphogluconate  (cytosol)

7. 2-dehydro-3-deoxy-D-gluconate-6-phosphate, EC 4.1.2.14
   2-Keto-3-deoxy-6-phosphogluconate ⇌ Pyruvate + Glyceraldehyde3-phosphate  (cytosol)

8. 2-Deoxy-D-ribose-5-phosphate acetaldehyde-lyase, EC 4.1.2.4
   deoxyribose-5-phosphate ⇌ Acetaldehyde + Glyceraldehyde3-phosphate  (cytosol)

9. Sedoheptulose-7-phosphate:D-glyceraldehyde-3-phosphate, EC 2.2.1.1
   Glyceraldehyde3-phosphate + Sedoheptulose7-phosphate → ribose-5-phosphate + D-Xylulose5-phosphate  (cytosol)

10. beta-D-Glucose-6-phosphate:NADP+ 1-oxoreductase, EC 1.1.1.49
   NADP + beta-D-Glucose 6-phosphate ⇌ NADPH + H+ + 6-phospho-D-glucono-1-5-lactone  (cytosol)

11. 6-Phospho-D-glucono-1,5-lactone lactonohydrolase, EC 3.1.1.31
   H2O + 6-phospho-D-glucono-1-5-lactone → H+ + 6-Phospho-D-gluconate  (cytosol)

12. 2-Deoxy-D-ribose 1-phosphate 1,5-phosphomutase, EC 5.4.2.7
   deoxyribose-1-phosphate ⇌ deoxyribose-5-phosphate  (cytosol)

13. Deoxyribokinase, EC 2.7.1.15
   ADP + deoxyribose-5-phosphate ⇌ ATP + Thyminose  (cytosol)

14. glycerate kinase, EC 2.7.1.31
   ATP + Glycerate → ADP + 2-Phospho-D-glycerate  (cytosol)